One subsystem of Minicystis-rosea (paromita98/RECONSTRUCTION-OF-GENOME-SCALE-METABOLIC-MODEL), a genome-scale metabolic model of Minicystis rosea: 21 reactions and 5 genes.

1. Cholesterol:NAD+ delta7-oxidoreductase, EC 1.3.1.21
   NAD + Cholesterol <-> H+ + NADH + Provitamin D3  (cytosol)
   Genes: NZ_CP016211_1_7951971_7950733

2. Cholesterol:NADP+ delta7-oxidoreductase, EC 1.3.1.21
   NADP + Cholesterol <-> H+ + NADPH + Provitamin D3  (cytosol)
   Genes: NZ_CP016211_1_7951971_7950733

3. 5alpha-Cholest-7-en-3beta-ol delta7-delta8-isomerase, EC 5.3.3.5
   Zymostenol -> Lathosterol  (cytosol)

4. 5alpha-cholest-7-en-3beta-ol, NADH:oxygen 5-oxidoreductase, EC 1.14.19.20, 1.14.21.6
   H+ + O2 + NADH + Lathosterol -> 2 H2O + NAD + Provitamin D3  (cytosol)

5. 5alpha-cholest-7-en-3beta-ol, NADPH:oxygen 5-oxidoreductase, EC 1.14.19.20, 1.14.21.6
   H+ + O2 + NADPH + Lathosterol -> 2 H2O + NADP + Provitamin D3  (cytosol)

6. Cycloeucalenol lyase (cyclopropane-decyclizing), EC 5.5.1.9
   Cycloeucalenol <-> Obtusifoliol  (cytosol)

7. sterol,NADPH:oxygen oxidoreductase (14-methyl cleaving), EC 1.14.14.154, 1.14.13.70
   2 H+ + 3 O2 + 3 NADPH + Obtusifoliol -> 4 H2O + 3 NADP + Formate + delta8,14 -Sterol  (cytosol)
   Genes: NZ_CP016211_1_1007036_1008622

8. rxn07314, EC 1.3.1.70
   H+ + NADPH + delta8,14 -Sterol <-> NADP + 4alpha-Methylfecosterol  (cytosol)
   Genes: NZ_CP016211_1_746963_745968 or NZ_CP016211_1_7951971_7950733

9. rxn07315, EC 5.3.3.5
   4alpha-Methylfecosterol -> 24-Methylene lophenol  (cytosol)

10. S-Adenosyl-L-methionine:zymosterol C-methyltransferase, EC 2.1.1.41
   S-Adenosyl-L-methionine + Zymosterol -> H+ + S-Adenosyl-homocysteine + Fecosterol  (cytosol)
   Genes: NZ_CP016211_1_10242767_10243945

11. 4alpha-Methylcholesta-8-en-3beta-ol delta7-delta8-isomerase, EC 5.3.3.5
   4alpha-Methylcholesta-8-en-3beta-ol -> Methostenol  (cytosol)

12. rxn06655, EC 1.1.1.270
   3 H+ + 3 O2 + 3 NADPH + Methostenol -> CO2 + 4 H2O + 3 NADP + Lathosterol  (cytosol)
   Genes: NZ_CP016211_1_1002462_1003451

13. delta8,24-Cholestadien-3beta-ol delta7-delta8-isomerase, EC 5.3.3.5
   Zymosterol -> 5alpha-Cholesta-7,24-dien-3beta-ol  (cytosol)

14. 4,4-dimethyl-5a-cholesta-8,24-dien-3b-ol:NADP+ D14-oxidoreductase, EC 1.3.1.70
   NADP + 14-Demethyllanosterol <-> H+ + NADPH + 4,4-Dimethyl-5alpha-cholesta-8,14,24-trien-3beta-ol  (cytosol)
   Genes: NZ_CP016211_1_746963_745968 or NZ_CP016211_1_7951971_7950733

15. Lanosterol,NADPH:oxygen oxidoreductase (14-methyl cleaving), EC 1.14.14.154, 1.14.13.70
   2 H+ + 3 O2 + 3 NADPH + Lanosterol -> 4 H2O + 3 NADP + Formate + 4,4-Dimethyl-5alpha-cholesta-8,14,24-trien-3beta-ol  (cytosol)
   Genes: NZ_CP016211_1_1007036_1008622

16. ergosterol:NADP+ Delta24(24(1))-oxidoreductase, EC 1.3.1.71
   H+ + NADPH + 5,7,22,24(28)-Ergostatetraenol -> NADP + Ergosterol  (cytosol)

17. 3-beta-Hydroxy-steroid:NADP+ 3-oxidoreductase, EC 1.1.1.270
   NADP + Lophenol <-> H+ + NADPH + 4alpha-Methyl-5alpha-cholest-7-en-3-one  (cytosol)
   Genes: NZ_CP016211_1_1002462_1003451

18. rxn07312, EC 2.1.1.41
   S-Adenosyl-L-methionine + Cycloartenol -> H+ + S-Adenosyl-homocysteine + 24-Methylenecycloartanol  (cytosol)
   Genes: NZ_CP016211_1_10242767_10243945

19. 5alpha-cholest-7-en-3beta-ol, NAD(P)H:oxygen 5-oxidoreductase, EC 1.14.19.20, 1.14.21.6
   NADP + Episterol <-> NADPH + 5,7,24(28)-Ergostatrienol  (cytosol)

20. 4alpha-methylzymosterol:NADP+ 3-oxidoreductase, EC 1.1.1.270
   H+ + NADPH + 3-Keto-4-methylzymosterol <-> NADP + 4-methylzymosterol  (cytosol)
   Genes: NZ_CP016211_1_1002462_1003451

21. 5alpha-cholest-7-en-3beta-ol, NAD(P)H:oxygen 5-oxidoreductase, EC 1.14.19.20, 1.14.21.6
   NADP + Episterol <-> H+ + NADPH + 5-Dehydroepisterol  (cytosol)

Genes: NZ_CP016211_1_7951971_7950733, NZ_CP016211_1_10242767_10243945, NZ_CP016211_1_746963_745968, NZ_CP016211_1_1007036_1008622, NZ_CP016211_1_1002462_1003451

Subsystem: 24-epi-campesterol, fucosterol, and clionasterol biosynthesis (diatoms)